LYZL4
Organism: Homo sapiens
Evidence: text mining, prediction, high-throughput screens or automatic expansion of pathway diagrams; not curated as such by hand
Identifier: Q96KX0
Protein name: Lysozyme-like protein 4

Text-mined or predicted regulation:
1. Transcription factors without a cited paper, each regulates transcription of LYZL4: CEBPA, CTCF, EGR1, ETS1, HNF4A [PAZAR, DoRothEA confidence D]

Intercellular roles and location: ecm, extracellular, intracellular, secreted